Arginine and proline metabolism in unclassified Ruminococcaceae (metagenomic species pangenome msp_0393)
Subsystem of Gut microbiome atlas model msp_0393, a genome-scale metabolic model of unclassified Ruminococcaceae (metagenomic species pangenome msp_0393). It holds 25 reactions.
The model file names no subsystems; reactions are grouped by the subsystem or pathway that their identifiers have in BiGG, VMH, KEGG or MetaCyc, so a group may be only a fragment of its pathway.

1. L-Arginine carboxy-lyase, EC 4.1.1.19
   L-Arginine + H+ → CO2 + Agmatine  (cytosol)

2. Agmatine amidinohydrolase, EC 3.5.3.11
   H2O + Agmatine → Urea + Putrescine  (cytosol)

3. Acetyl-CoA:alkane-alpha,omega-diamine N-acetyltransferase, EC 2.3.1.57
   Acetyl-CoA + Putrescine → CoA + H+ + N-Acetylputrescine  (cytosol)

4. putrescine:2-oxoglutarate aminotransferase, EC 2.6.1.29, 2.6.1.82
   2-Oxoglutarate + Putrescine ⇌ L-Glutamate + 4-Aminobutanal  (cytosol)

5. ATP:L-glutamate 5-phosphotransferase, EC 2.7.2.11
   ATP + L-Glutamate + H+ ⇌ ADP + L-Glutamyl 5-phosphate  (cytosol)

6. L-Glutamate-5-semialdehyde:NADP+ 5-oxidoreductase (phosphorylationg), EC 1.2.1.41
   NADP + Phosphate + L-Glutamate5-semialdehyde ⇌ NADPH + L-Glutamyl 5-phosphate  (cytosol)

7. Acetyl-CoA:L-glutamate N-acetyltransferase, EC 2.3.1.1
   Acetyl-CoA + L-Glutamate → CoA + H+ + N-Acetyl-L-glutamate  (cytosol)

8. N2-Acetyl-L-ornithine:L-glutamate N-acetyltransferase, EC 2.3.1.35
   L-Glutamate + N-Acetylornithine ⇌ Ornithine + N-Acetyl-L-glutamate  (cytosol)

9. Carbamoyl-phosphate:L-ornithine carbamoyltransferase, EC 2.1.3.3
   Ornithine + Carbamoylphosphate → Phosphate + 2 H+ + Citrulline  (cytosol)

10. ATP:N-acetyl-L-glutamate 5-phosphotransferase, EC 2.7.2.8
   ATP + H+ + N-Acetyl-L-glutamate ⇌ ADP + n-acetylglutamyl-phosphate  (cytosol)

11. N-Acetyl-L-glutamate-5-semialdehyde:NADP+ 5-oxidoreductase, EC 1.2.1.38
   NADP + Phosphate + 2-Acetamido-5-oxopentanoate ⇌ NADPH + n-acetylglutamyl-phosphate  (cytosol)

12. N2-Acetyl-L-ornithine:2-oxoglutarate aminotransferase, EC 2.6.1.11
   2-Oxoglutarate + N-Acetylornithine ⇌ L-Glutamate + 2-Acetamido-5-oxopentanoate  (cytosol)

13. 4-Aminobutyraldehyde:NAD+ oxidoreductase, EC 1.2.1.3
   H2O + NADP + 4-Aminobutanal → NADPH + 2 H+ + GABA  (cytosol)

14. 4-aminobutanal:NAD+ 1-oxidoreductase, EC 1.2.1.19, 1.2.1.3
   H2O + NAD + 4-Aminobutanal → NADH + 2 H+ + GABA  (cytosol)

15. Agmatine iminohydrolase, EC 3.5.3.12
   H2O + Agmatine → NH3 + N-Carbamoylputrescine  (cytosol)

16. N-Carbamoylputrescine amidohydrolase, EC 3.5.1.53
   H2O + 2 H+ + N-Carbamoylputrescine → CO2 + NH3 + Putrescine  (cytosol)

17. succinyl-CoA:L-arginine N2-succinyltransferase, EC 2.3.1.109
   L-Arginine + Succinyl-CoA → CoA + H+ + N2-Succinyl-L-arginine  (cytosol)

18. L-Proline:NAD+ 5-oxidoreductase, EC 1.5.1.2
   NAD + L-Proline ⇌ NADH + H+ + 1-Pyrroline-5-carboxylate  (cytosol)

19. L-Proline:NADP+ 5-oxidoreductase, EC 1.5.1.2
   NADP + L-Proline ⇌ NADPH + H+ + 1-Pyrroline-5-carboxylate  (cytosol)

20. Creatinine amidohydrolase, EC 3.5.2.10
   H2O + Creatinine → Creatine  (cytosol)

21. 4-Guanidinobutanamide amidohydrolase, EC 3.5.1.4
   H2O + 4-Guanidinobutanamide → NH3 + 4-Guanidinobutanoate  (cytosol)

22. 4-Guanidinobutanoate amidinohydrolase, EC 3.5.3.7
   H2O + 4-Guanidinobutanoate → Urea + GABA  (cytosol)

23. trans-4-Hydroxy-L-proline:NAD+ 5-oxidoreductase, EC 1.5.1.2, 1.5.1.12
   NAD + trans-4-Hydroxy-L-proline ⇌ NADH + H+ + 3-Hydroxy-L-1-pyrroline-5-carboxylate  (cytosol)

24. trans-4-Hydroxy-L-proline:NADP+ 5-oxidoreductase, EC 1.5.1.2, 1.5.1.12
   NADP + trans-4-Hydroxy-L-proline ⇌ NADPH + H+ + 3-Hydroxy-L-1-pyrroline-5-carboxylate  (cytosol)

25. N4-Acetylaminobutanal:NAD+ oxidoreductase, EC 1.2.1.3
   H2O + NAD + N4-Acetylaminobutanal → NADH + 2 H+ + 4-Acetamidobutanoate  (cytosol)